Tryptophan metabolism - Halobacillus halophilus
KEGG pathway hhd00380
Organism: Halobacillus halophilus (Prokaryotes > Bacteria > Bacilli > Halobacillus)
The steps and any description are KEGG's general ones. This genome's genes are matched to them by orthology.
Class: Metabolism > Amino acid metabolism

## Reactions
- L-Tryptophan => L-Formylkynurenine. L-Tryptophan + Oxygen <=> L-Formylkynurenine (R00678, EC 1.13.11.11). Catalysed by tryptophan 2,3-dioxygenase: HBHAL_4804.
- L-Formylkynurenine => L-Kynurenine. L-Formylkynurenine + H2O <=> Formate + L-Kynurenine (R01959, EC 3.5.1.9). Catalysed by arylformamidase: kynB (HBHAL_4764).
- 3-Hydroxy-L-kynurenine => 3-Hydroxyanthranilate. 3-Hydroxy-L-kynurenine + H2O <=> 3-Hydroxyanthranilate + L-Alanine (R02668, EC 3.7.1.3). Catalysed by kynureninase: kynU (HBHAL_4763).
- 3-Hydroxyanthranilate => Cinnavalininate. 2 3-Hydroxyanthranilate + 4 Oxygen <=> Cinnavalininate + 2 Superoxide + 2 Hydrogen peroxide + 2 H+ (R02670, EC 1.11.1.21, 1.11.1.6). Catalysed by catalase: katE (HBHAL_4981); catalase-peroxidase: katG (HBHAL_1670).
- Indole-3-acetaldehyde => Indole-3-acetate. Indole-3-acetaldehyde + NAD+ + H2O <=> Indole-3-acetate + NADH + H+ (R02678, EC 1.2.1.3). Catalysed by aldehyde dehydrogenase (NAD+): HBHAL_1329, HBHAL_2984, HBHAL_3435.
- (Indol-3-yl)acetamide => Indole-3-acetate. (Indol-3-yl)acetamide + H2O <=> Indole-3-acetate + Ammonia (R03096, EC 3.5.1.4). Catalysed by amidase: HBHAL_4870.
- L-Formylkynurenine => Formylanthranilate. L-Formylkynurenine + H2O <=> Formylanthranilate + L-Alanine (R03936, EC 3.7.1.3). Catalysed by kynureninase: kynU.
- Formylanthranilate => Anthranilate. Formylanthranilate + H2O <=> Formate + Anthranilate (R00988, EC 3.5.1.9). Catalysed by arylformamidase: kynB.
- L-Kynurenine => Anthranilate. L-Kynurenine + H2O <=> Anthranilate + L-Alanine (R00987, EC 3.7.1.3). Catalysed by kynureninase: kynU.
- 2-Oxoadipate => Glutaryl-CoA. 2-Oxoadipate + CoA + NAD+ <=> Glutaryl-CoA + CO2 + NADH + H+ (R01933, EC 1.2.1.-). Catalysed by dihydrolipoyl dehydrogenase: HBHAL_2811, lpdV (HBHAL_3457); 2-oxoglutarate dehydrogenase E2 component (dihydrolipoamide succinyltransferase): odhB (HBHAL_2097).
- Acetoacetyl-CoA => Acetyl-CoA. 2 Acetyl-CoA <=> CoA + Acetoacetyl-CoA (R00238, EC 2.3.1.9). Catalysed by acetyl-CoA C-acetyltransferase: HBHAL_1530, HBHAL_1543, HBHAL_4642.
- 5-Hydroxy-N-formylkynurenine => 5-Hydroxykynurenine. 5-Hydroxy-N-formylkynurenine + H2O <=> 5-Hydroxykynurenine + Formate (R04911, EC 3.5.1.9). Catalysed by arylformamidase: kynB.
- 5-Hydroxyindoleacetaldehyde => 5-Hydroxyindoleacetate. 5-Hydroxyindoleacetaldehyde + NAD+ + H2O <=> 5-Hydroxyindoleacetate + H+ + NADH (R04903, EC 1.2.1.3). Catalysed by aldehyde dehydrogenase (NAD+): HBHAL_1329, HBHAL_2984, HBHAL_3435.
- Melatonin => 6-Hydroxymelatonin. Melatonin + [Reduced NADPH---hemoprotein reductase] + Oxygen <=> 6-Hydroxymelatonin + [Oxidized NADPH---hemoprotein reductase] + H2O (R03629, EC 1.14.14.1). Catalysed by cytochrome P450 / NADPH-cytochrome P450 reductase: HBHAL_1310.
